1,4-dihydroxy-2-naphthoate biosynthesis in Tolumonas osonensis

Class: Quinol/quinone metabolism. Proteins placed by automatic annotation (unreviewed entries).

Sub-pathway: 1,4-dihydroxy-2-naphthoate from chorismate
Step 1 of 7: isochorismate synthase (EC 5.4.4.2). Genes: menF (HNR75_000357, A0A841GJ08)
  chorismate = isochorismate [RHEA:18985]
Step 2 of 7: 2-succinyl-5-enolpyruvyl-6-hydroxy-3-cyclohexene-1-carboxylic-acid synthase (EC 2.2.1.9). Genes: menD (HNR75_000358, A0A841GLX1)
  isochorismate + 2-oxoglutarate + H(+) = 5-enolpyruvoyl-6-hydroxy-2-succinyl-cyclohex-3-ene-1-carboxylate + CO2 [RHEA:25593]
Step 3 of 7: 2-succinyl-6-hydroxy-2,4-cyclohexadiene-1-carboxylate synthase (EC 4.2.99.20). Genes: menH (HNR75_000359, A0A841G5S9)
  5-enolpyruvoyl-6-hydroxy-2-succinyl-cyclohex-3-ene-1-carboxylate = (1R,6R)-6-hydroxy-2-succinyl-cyclohexa-2,4-diene-1-carboxylate + pyruvate [RHEA:25597]
Step 6 of 7: 1,4-dihydroxy-2-naphthoyl-CoA synthase (EC 4.1.3.36). Genes: menB (HNR75_000360, A0A841GGM0)
  2-succinylbenzoyl-CoA + H(+) = 1,4-dihydroxy-2-naphthoyl-CoA + H2O [RHEA:26562]
